Organism: Eragrostis curvula
Source: MapMan bin assignment (PLAZA 5.0)

Genes assigned to this bin (5):
EJB05_03452 EJB05_07343 EJB05_19440 EJB05_31271 EJB05_48091

MapMan bin: Carbohydrate metabolism > nucleotide sugar biosynthesis > UDP-D-galacturonic acid biosynthesis > UDP-D-glucuronic acid 4-epimerase
Identifier: 3.13.4.1
Parent bin: Carbohydrate metabolism > nucleotide sugar biosynthesis > UDP-D-galacturonic acid biosynthesis
